Pathway: Phenylalanine, tyrosine and tryptophan biosynthesis - Rhodococcus aetherivorans
KEGG pathway rav00400
Organism: Rhodococcus aetherivorans (Prokaryotes > Bacteria > Actinomycetota > Rhodococcus)
Derived from the reference map by orthology, which does not show that the pathway is active here.
Class: Metabolism > Amino acid metabolism

Shikimate pathway, phosphoenolpyruvate + erythrose-4P => chorismate (module M00022, complete in this genome):
1) Phosphoenolpyruvate + D-Erythrose 4-phosphate => 2-Dehydro-3-deoxy-D-arabino-heptonate 7-phosphate. Phosphoenolpyruvate + D-Erythrose 4-phosphate + H2O <=> 2-Dehydro-3-deoxy-D-arabino-heptonate 7-phosphate + Orthophosphate (R01826, EC 2.5.1.54). Catalysed by 3-deoxy-7-phosphoheptulonate synthase: AAT18_05960, AAT18_15470.
2) 2-Dehydro-3-deoxy-D-arabino-heptonate 7-phosphate => 3-Dehydroquinate. 2-Dehydro-3-deoxy-D-arabino-heptonate 7-phosphate <=> 3-Dehydroquinate + Orthophosphate (R03083, EC 4.2.3.4). Catalysed by 3-dehydroquinate synthase: AAT18_12995.
3) 3-Dehydroquinate <=> 3-Dehydroshikimate. 3-Dehydroquinate <=> 3-Dehydroshikimate + H2O (R03084, EC 4.2.1.10). Catalysed by 3-dehydroquinate dehydratase II: AAT18_25100.
4) 3-Dehydroshikimate <=> Shikimate. Shikimate + NADP+ <=> 3-Dehydroshikimate + NADPH + H+ (R02413, EC 1.1.1.25). Catalysed by shikimate dehydrogenase: AAT18_10010.
5) Shikimate => Shikimate 3-phosphate. ATP + Shikimate <=> ADP + Shikimate 3-phosphate (R02412, EC 2.7.1.71). Catalysed by shikimate kinase: AAT18_12990.
6) Shikimate 3-phosphate <=> 5-O-(1-Carboxyvinyl)-3-phosphoshikimate. Phosphoenolpyruvate + Shikimate 3-phosphate <=> Orthophosphate + 5-O-(1-Carboxyvinyl)-3-phosphoshikimate (R03460, EC 2.5.1.19). Catalysed by 3-phosphoshikimate 1-carboxyvinyltransferase: AAT18_17105.
7) 5-O-(1-Carboxyvinyl)-3-phosphoshikimate => Chorismate. 5-O-(1-Carboxyvinyl)-3-phosphoshikimate <=> Chorismate + Orthophosphate (R01714, EC 4.2.3.5). Catalysed by chorismate synthase: AAT18_12985.

Tryptophan biosynthesis, chorismate => tryptophan (module M00023, partly present):
1) Chorismate => Anthranilate. Chorismate + Ammonia <=> Anthranilate + Pyruvate + H2O (R00985, EC 4.1.3.27). Catalysed by anthranilate synthase component I: AAT18_14895. Alternatively: Chorismate + L-Glutamine <=> Anthranilate + Pyruvate + L-Glutamate (R00986, EC 4.1.3.27). Catalysed by anthranilate synthase component I: AAT18_14895.
2) Anthranilate <=> N-(5-Phospho-D-ribosyl)anthranilate. N-(5-Phospho-D-ribosyl)anthranilate + Diphosphate <=> Anthranilate + 5-Phospho-alpha-D-ribose 1-diphosphate (R01073, EC 2.4.2.18). Catalysed by anthranilate phosphoribosyltransferase: AAT18_15540.
3) N-(5-Phospho-D-ribosyl)anthranilate <=> 1-(2-Carboxyphenylamino)-1-deoxy-D-ribulose 5-phosphate (R03509, EC 5.3.1.24). Catalysed by phosphoribosyl isomerase A: AAT18_14945.
4) 1-(2-Carboxyphenylamino)-1-deoxy-D-ribulose 5-phosphate <=> Indoleglycerol phosphate. 1-(2-Carboxyphenylamino)-1-deoxy-D-ribulose 5-phosphate <=> Indoleglycerol phosphate + CO2 + H2O (R03508, EC 4.1.1.48). Catalysed by indole-3-glycerol phosphate synthase: AAT18_14885.
5) Indoleglycerol phosphate <=> L-Tryptophan. L-Serine + Indoleglycerol phosphate <=> L-Tryptophan + D-Glyceraldehyde 3-phosphate + H2O (R02722, EC 4.2.1.20). Catalysed by tryptophan synthase alpha chain: AAT18_14875; tryptophan synthase beta chain: AAT18_14880; tryptophan synthase beta chain: AAT18_08710.

Phenylalanine biosynthesis, chorismate => phenylpyruvate => phenylalanine (module M00024, partly present):
1) Chorismate <=> Prephenate (R01715, EC 5.4.99.5). Catalysed by chorismate mutase: AAT18_06765, AAT18_09770, AAT18_15140, AAT18_15180.
2) Prephenate => Phenylpyruvate. Prephenate <=> Phenylpyruvate + H2O + CO2 (R01373, EC 4.2.1.51). Catalysed by prephenate dehydratase: AAT18_00940.
3) Phenylpyruvate <=> L-Phenylalanine. L-Phenylalanine + 2-Oxoglutarate <=> Phenylpyruvate + L-Glutamate (R00694, EC 2.6.1.9). Catalysed by histidinol-phosphate aminotransferase: AAT18_01700, AAT18_14970.

Tyrosine biosynthesis, chorismate => HPP => tyrosine (module M00025, partly present):
1) Chorismate <=> Prephenate. Reaction R01715 (AAT18_06765, AAT18_09770, AAT18_15140, AAT18_15180), as in step 1 of module M00024.
2) Prephenate <=> 3-(4-Hydroxyphenyl)pyruvate. Prephenate + NAD+ <=> 3-(4-Hydroxyphenyl)pyruvate + CO2 + NADH + H+ (R01728, EC 1.3.1.12). Catalysed by prephenate dehydrogenase: AAT18_01780.
3) 3-(4-Hydroxyphenyl)pyruvate <=> L-Tyrosine. L-Tyrosine + 2-Oxoglutarate <=> 3-(4-Hydroxyphenyl)pyruvate + L-Glutamate (R00734, EC 2.6.1.9). Catalysed by histidinol-phosphate aminotransferase: AAT18_01700, AAT18_14970.

Further reactions:
L-Arogenate => L-Phenylalanine. L-Arogenate <=> L-Phenylalanine + H2O + CO2 (R00691, EC 4.2.1.51). Catalysed by prephenate dehydratase: AAT18_00940.
3-Dehydroshikimate => 3,4-Dihydroxybenzoate. 3-Dehydroshikimate <=> 3,4-Dihydroxybenzoate + H2O (R01627, EC 4.2.1.118). Catalysed by 3-dehydroshikimate dehydratase: AAT18_25105.
Shikimate <=> 3-Dehydroshikimate. Shikimate + NAD+ <=> 3-Dehydroshikimate + NADH + H+ (R06847, EC 1.1.1.24). Catalysed by quinate/shikimate dehydrogenase (NAD+): AAT18_10970, AAT18_25260.
Indoleglycerol phosphate <=> Indole. Indoleglycerol phosphate <=> Indole + D-Glyceraldehyde 3-phosphate (R02340, EC 4.2.1.20). Catalysed by tryptophan synthase alpha chain: AAT18_14875; tryptophan synthase beta chain: AAT18_14880; tryptophan synthase beta chain: AAT18_08710.
Indole => L-Tryptophan. L-Serine + Indole <=> L-Tryptophan + H2O (R00674, EC 4.2.1.20). Catalysed by tryptophan synthase alpha chain: AAT18_14875; tryptophan synthase beta chain: AAT18_14880; tryptophan synthase beta chain: AAT18_08710.
Quinate <=> 3-Dehydroquinate. Quinate + NAD+ <=> 3-Dehydroquinate + NADH + H+ (R01872, EC 1.1.1.24). Catalysed by quinate/shikimate dehydrogenase (NAD+): AAT18_10970, AAT18_25260.

Modules complete in this genome:
Shikimate pathway, phosphoenolpyruvate + erythrose-4P => chorismate (M00022)
